Lipid IV(A) biosynthesis in Meiothermus luteus

Class: Glycolipid biosynthesis. Proteins placed by automatic annotation (unreviewed entries).

Sub-pathway: lipid IV(A) from (3R)-3-hydroxytetradecanoyl-[acyl-carrier-protein] and UDP-N-acetyl-alpha-D-glucosamine
Step 2 of 6: UDP-3-O-acyl-N-acetylglucosamine deacetylase (EC 3.5.1.108). Genes: lpxC (Mlute_02818, A0A399E9G4)
  a UDP-3-O-[(3R)-3-hydroxyacyl]-N-acetyl-alpha-D-glucosamine + H2O = a UDP-3-O-[(3R)-3-hydroxyacyl]-alpha-D-glucosamine + acetate [RHEA:67816]
